Organism: Arabidopsis thaliana
Source: MapMan bin assignment (PLAZA 5.0)

TRNA pseudouridine synthase (7):
AT1G09800, AT1G20370, AT1G34150, AT1G76120, AT2G30320, AT3G06950, AT5G35400

TRNA pseudouridine synthase (1):
- AT5G14460 (Pseudouridine synthase family protein)

TRNA pseudouridine synthase (1):
AT3G04820

Dual-specificity tRNA/rRNA pseudouridine synthase (6):
AT1G56345 AT1G76050 AT1G78910 AT3G19440 AT3G52260 AT5G51140

TRNA pseudouridine synthase (1):
AT1G20410

MapMan bin: RNA processing > RNA modification > pseudouridylation
Identifier: 16.5.3
Parent bin: RNA processing > RNA modification
Child terms with annotated genes: RNA processing > RNA modification > pseudouridylation > tRNA pseudouridine synthase (TruA) (7); RNA processing > RNA modification > pseudouridylation > tRNA pseudouridine synthase (TruB) (1); RNA processing > RNA modification > pseudouridylation > tRNA pseudouridine synthase (TruD) (1); RNA processing > RNA modification > pseudouridylation > dual-specificity tRNA/rRNA pseudouridine synthase (RluA) (6); RNA processing > RNA modification > pseudouridylation > tRNA pseudouridine synthase (Pus10) (1)
